Non-phosphorylated Entner-Doudoroff pathway in Acinetobacter baumannii ATCC 17978-VU

Genome GCF_001593425.2 (Gammaproteobacteria); 6 of 11 orthologous groups present.

- Gdh, Glucose 1-dehydrogenase (COG1063; EC 1.1.1.47): AUO97_RS10770 (WP_000843791.1, 391 aa), AUO97_RS13880 (WP_001202386.1, 387 aa), AUO97_RS16280 (WP_000642313.1, 352 aa)
  (1) D-glucose + NADP(+) = D-glucono-1,5-lactone + NADPH + H(+). (2) D-glucose + NAD(+) = D-glucono-1,5-lactone + NADH + H(+)
- Gld, Glucose 1-dehydrogenase (COG2303; EC 1.1.5.9): AUO97_RS11845 (WP_001021934.1, 552 aa), AUO97_RS12865 (WP_000154588.1, 556 aa)
  a quinone + D-glucose = D-glucono-1,5-lactone + a quinol
- Gnl, Gluconolactonase (COG3386; EC 3.1.1.17): AUO97_RS16845 (WP_000404158.1, 292 aa)
  D-glucono-1,5-lactone + H2O = D-gluconate + H(+)
- GntK, Gluconate kinase (COG3265; EC 2.7.1.12): AUO97_RS09870 (WP_001978744.1, 170 aa)
  D-gluconate + ATP = 6-phospho-D-gluconate + ADP + H(+)
- Gad, Gluconate dehydratase (COG4948; EC 4.2.1.39): AUO97_RS12770 (WP_000235933.1, 443 aa), AUO97_RS17065 (WP_001986121.1, 368 aa)
  D-gluconate = 2-dehydro-3-deoxy-D-gluconate + H2O
- GarK, Glycerate 2-kinase (COG1929; EC 2.7.1.165): AUO97_RS02120 (WP_000869506.1, 385 aa)
  (R)-glycerate + ATP = (2R)-2-phosphoglycerate + ADP + H(+)
Not found in this genome: GntF (COG1070), CutA (COG1529), CutB (COG1319), CutC (COG2080), GckA (COG2379)
